sulfite oxidation IV

Organism: Oryza rufipogon
Source: OrufipogonCyc enzyme list, placed on PMN pathways by enzyme name (computationally predicted pathway/genome database)

Identifier: PWY-5326
Pathway class: Sulfite Oxidation
Evidence in the reference record: computational

Summary (from the reference record of this pathway):
General background: Sulfite is generated endogenously by the metabolism of sulfur-containing amino acids such as methionine and cysteine. In addition, sulfite is formed from sulfur dioxide, an environmental pollutant, and is provided exogenously, either as a constituent of certain fruits, or as a preservative in dried fruits, vegetables and wine [PMID 8586770] [PMID 16407262]. Sulfite in excess will cause damage to the organism, by breaking disulfide bridges (sulfitolysis), forming metabolic inhibitors such as hydroxysulfonates and interfere with the availability of essential cations required for nutrition. About the pathway: Sulfite oxidation is different in plants and animals. In vertebrates the role of sulfite oxidation lays in the detoxification of sulfite derived from the decomposition of sulfur-containing amino acids. Plants assimilate sulfur by reducing sulfate via sulfite to sulfide to form cysteine. One major point is the different location of sulfite oxidase (SO). The enzyme is found in vertebrates in the mitochondria whereas the plant SO has been localized to the peroxisome [PMID 15653809]. Sulfite oxidation constitutes a converse pathway to sulfate assimilation which has been found in chloroplasts. Therefore, peroxisomal sulfite detoxification solves the problem of having two counteracting pathways in the same cell compartment [PMID 16307306]. In contrast to its animal counterpart SO lacks the heme domain, hence being the only known Mo enzyme that possesses no other redox-active centers [PMID 11598126]. It has been demonstrated that the reaction catalyzed by sulfite oxidase involves the conversion of molecular oxygen into hydrogen peroxide [PMID 16407262]. While sulfite produced during the process of sulfate assimilation is fast converted into sulfide, SO has been discussed to serve as 'safety valve' to detoxify increased levels of sulfite [PMID 16307306] which would be harmful to plants. Under such conditions (high sulfite concentration) the catalase in the peroxisomes is inhibited and excess hydrogen peroxide adds sulfite oxidizing capacities in a non-enzymatically way, hence both enzymatic and non-enzymatic steps are involved in the sulfite oxidation in plants [PMID 16407262].

Steps:
1. sulfite + dioxygen + H2O => hydrogen peroxide + sulfate (EC 1.8.3.1; SULFITE-OXIDASE-RXN)
   enzyme: sulfite oxidase, encoded by ORUFI12G11860, ORUFI08G23960

Genes (2): ORUFI12G11860, ORUFI08G23960
